# Zbtb18
Organism: Rattus norvegicus (translated from human by orthology)
Evidence: text mining, prediction, high-throughput screens or automatic expansion of pathway diagrams; not curated as such by hand
Identifier: A0A8I6A6Y8

Text-mined or predicted regulation:
1. Transcription factors without a cited paper, each regulates transcription of Zbtb18: A0A8I5ZMQ8, A6IHU9, Esr1, Ets1, Fos, Foxa1, Gata2, Hnf4a, Mitf, Tfap2c [PAZAR, DoRothEA confidence D]; A6IHA5, Znf740 [ReMap, DoRothEA confidence D]; Egr1 [HOCOMOCO, PAZAR, DoRothEA confidence C]; Spi1 [HOCOMOCO, JASPAR, PAZAR, DoRothEA confidence C]